One subsystem of AGORA2 Brachyspira aalborgi PC5587 u, a genome-scale metabolic model of Brachyspira aalborgi PC5587 u, version 2.01: 6 reactions and 6 genes.

1. Alanine dehydrogenase (EC 1.4.1.1)
   L-alanine + Water + Nicotinamide adenine dinucleotide ⇌ proton + Nicotinamide adenine dinucleotide - reduced + Ammonium + Pyruvate  (cytosol)
   Genes: Brachyspira_aalborgi_PC5587_u__.RAST.CDS.954

2. Alanine Racemase, EC 5.1.1.1
   L-alanine ⇌ D-alanine  (cytosol)
   Genes: Brachyspira_aalborgi_PC5587_u__.RAST.CDS.2067

3. D-alanine--D-alanine ligase (EC 6.3.2.4)
   2 D-alanine + ATP → ADP + D-Alanyl-D-alanine + proton + hydrogenphosphate  (cytosol)

4. Argininosuccinate Synthase, EC 6.3.4.5
   L-aspartate + ATP + L-citrulline → AMP + N(omega)-(L-Arginino)succinate + proton + Diphosphate  (cytosol)
   Genes: Brachyspira_aalborgi_PC5587_u__.RAST.CDS.821

5. Argininosuccinate Lyase, EC 4.3.2.1
   N(omega)-(L-Arginino)succinate ⇌ L-arginine + Fumarate  (cytosol)
   Genes: Brachyspira_aalborgi_PC5587_u__.RAST.CDS.820

6. Aspartate Transaminase, EC 2.6.1.1
   2-Oxoglutarate + L-aspartate ⇌ L-glutamate + Oxaloacetate  (cytosol)
   Genes: Brachyspira_aalborgi_PC5587_u__.RAST.CDS.679 or Brachyspira_aalborgi_PC5587_u__.RAST.CDS.1137

Subsystem: Alanine and aspartate metabolism